Organism: Solanum lycopersicum
Source: PlantRegMap
Method: promoter scan with the factor's binding motif, no further support

Genes with the motif in their promoter (817):
Solyc01g110030.2, Solyc03g116150.2, Solyc02g078840.2, Solyc09g075530.2, Solyc01g005780.1, Solyc06g060710.2, Solyc08g007300.1, Solyc11g042920.1, Solyc07g056620.1, Solyc01g109660.2, Solyc01g081310.2, Solyc08g080520.2, Solyc01g010430.2, VPE1, Solyc01g108530.2, Solyc10g006410.2, Solyc01g055170.1, Solyc10g047350.1, Solyc07g040800.1, Solyc00g006630.1, Solyc05g010590.2, Solyc02g078320.1, Solyc11g017160.1, Solyc04g076100.2, Solyc11g071750.1,
Solyc01g100160.2, Solyc03g111780.1, Solyc07g007510.2, Solyc05g014600.1, Solyc01g009410.2, Solyc05g024190.2, Solyc09g005960.2, Solyc01g107830.2, Solyc09g055940.2, Solyc07g062560.2, Solyc02g085030.2, Solyc06g064870.2, Solyc10g050680.1, Solyc02g085960.1, Solyc01g067620.2, Solyc12g088380.1, Solyc02g071550.1, Solyc03g031880.2, Solyc06g050920.2, Solyc06g050210.2, Solyc04g079950.2, Solyc12g017950.1, Solyc04g072550.1, Solyc10g078670.1, Solyc01g097090.1,
RanBP1, GCH1, GAI, Solyc08g065130.1, Solyc01g105350.1, Solyc12g057060.1, Solyc06g069440.2, Solyc03g053050.1, Solyc02g069440.2, Solyc01g066580.1, Solyc01g014160.1, Solyc03g116300.1, Solyc10g079360.1, Solyc12g062510.1, Solyc06g068410.2, Solyc10g086480.1, Solyc11g028200.1, Solyc07g006340.2, LOX1.1, Solyc01g028860.2, Solyc11g017270.1, Solyc04g051640.2, Solyc04g007760.2, Solyc03g025480.2, Solyc12g008950.1,
Solyc03g083760.1, Solyc02g067150.2, Solyc02g079630.1, Solyc03g119310.2, Solyc11g069470.1, Solyc01g104450.2, ERF-D9, Solyc03g112630.2, Solyc05g007060.2, Solyc09g091830.2, Solyc07g018040.1, Solyc11g018690.1, Solyc12g017860.1, Solyc04g078320.2, Solyc02g089770.2, Solyc09g010970.2, Solyc10g018360.1, Solyc10g008580.1, Solyc08g065480.2, Solyc01g109890.2, Solyc07g026640.1, Solyc01g005130.2, Solyc04g014980.1, Solyc01g100820.2, Solyc09g009550.2,
Solyc02g063120.1, Solyc01g103430.2, Solyc10g044710.1, Solyc09g014360.1, Solyc10g011770.2, Solyc03g078150.2, Solyc09g098100.2, APS-AA2, Solyc12g096190.1, Solyc03g120940.2, Solyc10g011810.2, Solyc08g074670.2, Solyc06g074170.2, Solyc04g008720.2, Solyc04g077840.2, Solyc12g013870.1, Dem2, Solyc09g018880.1, Solyc01g010780.2, Solyc07g018260.1, Solyc08g045790.1, Solyc10g080930.1, Solyc01g010490.2, Solyc01g109930.2, Solyc07g008910.2,
Solyc08g048030.1, Solyc12g007200.1, Solyc01g099140.2, Solyc09g010820.2, Solyc11g012210.1, Solyc03g115560.2, Solyc00g010770.1, Solyc01g103870.1, Solyc05g053250.2, Solyc06g008270.2, Solyc05g007670.2, PMM, Solyc08g008320.2, Solyc12g077680.1, Solyc09g037170.1, Solyc10g008290.1, Solyc01g016690.1, Solyc12g008800.1, Solyc02g032340.1, Solyc07g041300.1, Solyc10g077150.1, Solyc07g042410.1, Solyc01g107720.2, Solyc10g081950.1, Solyc07g063280.1,
Solyc01g103930.2, Solyc10g074690.1, Solyc11g062260.1, Solyc07g005940.2, Solyc09g005260.2, Solyc04g016040.1, Solyc01g110040.2, Solyc02g085650.2, Solyc04g080370.2, Solyc01g049660.1, Solyc07g055180.2, Solyc12g099230.1, Solyc10g012310.1, Solyc10g007340.2, Solyc05g053300.2, Solyc07g055580.1, Solyc05g010140.2, Solyc06g036300.2, Solyc07g005680.2, Solyc04g015160.2, Solyc05g006500.2, Solyc07g019650.2, Solyc01g010820.2, Solyc10g074560.1, Solyc07g043680.2,
Solyc07g049360.2, Solyc09g082460.2, Solyc04g072800.2, Solyc12g099870.1, Solyc12g038530.1, Solyc05g015240.1, Solyc03g065350.1, Solyc10g086270.1, Solyc02g082010.1, Solyc02g081320.2, Solyc01g091870.2, Solyc04g050790.2, Solyc11g013640.1, Solyc02g068580.1, Solyc07g065580.1, Solyc04g080240.2, Solyc09g008310.2, Solyc03g025510.2, Solyc06g072470.2, Solyc09g064750.2, Solyc06g082760.2, Solyc06g064890.2, Solyc09g091990.2, Solyc04g082380.2, Solyc10g081360.1,
Solyc04g049370.1, Solyc01g095840.1, Solyc05g007910.2, Solyc09g057580.2, Solyc03g063350.2, Solyc11g056500.1, Solyc03g078780.1, Solyc02g083530.1, Solyc10g012240.2, Solyc11g039950.1, Solyc06g064600.1, Solyc01g006830.2, Solyc03g044190.2, Solyc07g006910.2, Solyc02g088250.2, Solyc01g099130.2, Solyc11g051170.1, Solyc08g075510.2, Solyc03g083580.2, Solyc02g087850.1, LeVP3, Solyc05g025710.1, Solyc03g119280.2, Solyc07g052490.2, Solyc01g105460.2,
Solyc11g071820.1, Solyc06g024310.1, Solyc01g073730.2, Solyc07g061790.2, Solyc10g076270.1, Solyc09g075680.1, Solyc11g012490.1, Solyc10g009530.2, Solyc01g099860.2, Solyc09g072960.1, Solyc06g034120.2, Solyc04g064830.2, Solyc05g005850.2, Solyc02g077780.2, Solyc04g025820.1, Solyc07g008210.2, Solyc01g090490.1, Solyc00g007130.2, Solyc01g097620.1, Solyc01g091950.2, Solyc01g090480.2, Solyc01g097520.2, Solyc01g067690.2, Solyc05g014950.1, Solyc08g078250.2,
Solyc08g028760.1, Solyc04g008310.1, Solyc09g074360.2, Solyc11g006290.1, Solyc06g030570.2, Solyc09g014970.2, Solyc02g088350.2, VRSLip, Solyc00g272810.1, Solyc05g051730.1, Solyc04g080590.2, Solyc06g048610.2, Solyc05g055880.2, Solyc12g015970.1, Solyc01g014000.1, Solyc08g083050.1, CGS, Solyc09g008710.1, Solyc02g069480.1, Solyc09g018210.1, Solyc11g070160.1, Solyc05g005280.2, PTOX, CDPK2, Solyc06g060430.1,
Solyc02g068400.2, Solyc11g045090.1, HSP90, Solyc10g083890.1, Solyc11g072960.1, Solyc04g024660.1, Solyc08g048350.1, Solyc01g087510.1, Solyc09g089830.2, Solyc05g052250.2, tVPS41, Solyc06g036790.1, Solyc01g094600.2, Solyc03g083250.2, Solyc06g009370.2, Solyc12g017290.1, Solyc06g009160.2, Solyc11g010580.2, Solyc07g007910.2, Solyc12g049100.1, Solyc09g091350.1, Solyc07g032820.1, Solyc02g085090.1, Solyc03g112840.1, Solyc02g092490.2,
Solyc03g123910.2, Solyc01g058680.1, Solyc04g016500.1, Solyc06g049100.2, Solyc02g030170.2, ARF6A, Solyc11g066290.1, Solyc12g096660.1, PT3, Solyc07g043690.1, Solyc01g110560.2, Solyc05g014810.1, Solyc02g088170.1, Solyc08g075320.2, Solyc01g015280.1, Solyc05g053090.1, Solyc09g010800.2, Solyc04g072510.2, Solyc03g119050.2, Solyc07g006110.2, Solyc12g017700.1, Solyc05g041160.1, Solyc11g012640.1, Solyc01g100840.2, Solyc09g059720.1,
Solyc12g036170.1, Solyc03g117800.2, CPT4, Solyc09g082940.2, Solyc04g080390.2, Solyc04g018280.1, Solyc04g005790.2, Solyc12g098430.1, Solyc03g033590.1, Solyc11g009080.1, Solyc03g083690.1, PG2, Solyc09g005660.2, Solyc07g056010.2, Solyc12g019410.1, Solyc07g049160.2, Solyc04g074660.1, Solyc06g034210.1, Solyc05g054180.2, Solyc12g088910.1, Solyc03g026270.1, Solyc06g069280.2, Solyc07g054480.1, Solyc02g086650.2, Solyc03g093330.2,
Solyc10g080960.1, Solyc01g056650.1, Solyc09g059710.1, Solyc01g099100.2, Solyc11g005850.1, AdBiL, Solyc04g051410.2, Solyc05g014360.1, Solyc12g019150.1, Solyc12g010710.1, Solyc10g084960.1, Solyc03g121770.1, Solyc10g009420.2, Solyc01g105720.2, Solyc03g119300.2, Solyc08g067240.2, Solyc01g109370.2, Solyc05g023790.1, Solyc10g076980.1, Solyc10g047220.1, Solyc03g118090.2, Solyc07g053920.2, Solyc04g071110.1, Solyc06g074070.2, Solyc11g007470.1,
Solyc08g015770.2, Solyc05g010270.1, Solyc03g116310.1, Solyc04g005070.2, Solyc04g072070.2, Solyc09g014200.1, Solyc01g097220.1, Solyc03g121920.2, Solyc11g030650.1, Solyc02g086120.2, CYP706C2, Solyc06g068800.2, FEY, Solyc01g096510.2, Solyc03g119970.2, Solyc01g106070.1, Solyc12g013520.1, Solyc05g041550.1, Solyc06g005140.2, Solyc12g049670.1, Solyc06g065480.2, Solyc03g007980.1, Solyc01g073870.2, Solyc08g006280.1, Solyc02g068520.1,
Solyc06g053320.2, Solyc02g062000.2, Solyc01g081340.2, Solyc10g081280.1, Solyc05g015550.1, Solyc01g105700.2, Solyc05g043240.1, Solyc07g009180.1, Solyc02g065290.1, Solyc04g024710.2, Solyc03g078020.2, Solyc07g063930.2, Solyc12g019480.1, Solyc09g055240.1, Solyc11g030380.1, Solyc00g007060.2, ABCC9, Solyc07g063770.2, Solyc12g021170.1, Solyc02g071160.2, Solyc11g006470.1, Solyc09g008540.1, Solyc09g011580.2, Solyc03g046470.2, Solyc12g099950.1,
Solyc04g083160.1, Solyc09g065400.1, Solyc00g066150.1, Solyc02g020880.1, Solyc02g061830.1, Solyc01g057150.1, Solyc11g011220.1, Solyc03g122040.2, Solyc11g010420.1, Solyc02g090490.2, Solyc06g005970.2, Solyc01g087300.2, Solyc01g005550.2, Solyc06g068280.2, Solyc10g024420.1, Solyc08g075280.2, Solyc05g012850.2, Solyc01g005890.1, Solyc11g008450.1, Solyc01g111610.2, CMB1, Solyc05g007720.1, MADS1, Solyc05g040020.1, Solyc07g006780.2,
Solyc11g045100.1, Solyc01g073660.2, Solyc06g069490.2, Solyc12g010430.1, Solyc07g043470.1, Solyc01g006460.1, Solyc08g005870.1, Solyc04g072670.2, Solyc09g006000.2, Solyc06g082040.1, TMT2, Solyc00g005050.2, Solyc12g087900.1, Solyc11g065070.1, Solyc03g077990.1, Solyc02g087780.2, Solyc09g082050.2, Solyc01g008990.2, Solyc01g034020.2, Solyc10g050020.1, Solyc09g075340.1, Solyc11g020680.1, Solyc11g011310.1, Solyc04g073960.2, Solyc01g056790.2,
Solyc03g019670.2, Solyc05g015520.2, Solyc10g062330.1, Solyc08g016620.2, Solyc03g116040.2, Solyc07g017430.2, Solyc03g031820.2, Solyc02g090430.2, Solyc06g069630.2, Solyc11g043100.1, Solyc07g055480.1, Solyc01g100170.2, Solyc06g051070.1, Solyc03g077960.1, Solyc12g042150.1, Solyc04g015130.2, Solyc10g017780.1, Solyc11g005570.1, Solyc01g112070.2, Solyc02g068920.2, XTH6, Solyc01g081330.2, Solyc02g093120.2, Solyc01g007820.1, Solyc02g062930.2,
Solyc06g036230.2, Solyc12g099470.1, Solyc09g074470.2, Solyc03g096080.2, AOS3, Solyc02g077030.2, Solyc03g043660.2, Solyc12g049620.1, GLR3.5, Solyc03g116950.1, Solyc02g031970.1, Solyc08g066310.1, Solyc03g081210.1, Solyc08g059650.1, Solyc01g090740.2, Solyc03g111030.2, Solyc03g117680.2, Solyc01g095170.2, Solyc07g032110.2, Solyc09g010650.1, Solyc01g021600.2, Solyc10g050430.1, Solyc11g006750.1, Hsc70.2, Solyc01g007240.2,
Solyc02g062800.2, Solyc06g072980.2, Solyc05g046240.1, DDB1, Solyc02g093060.2, Solyc02g062140.2, GABA-TP2, Solyc05g052150.2, Solyc01g066570.2, Solyc05g005730.2, Solyc09g007740.2, Solyc01g103710.2, Solyc12g017330.1, Solyc04g083150.1, Solyc10g062150.1, Solyc02g091450.2, Solyc10g084760.1, Solyc03g005550.2, Solyc07g006220.1, Solyc00g101700.1, Solyc03g026310.2, Solyc09g059630.1, Solyc09g082780.2, Solyc07g065880.2, Solyc08g028790.1,
Solyc03g026150.2, Solyc11g056540.1, Solyc05g051140.1, Solyc08g007160.2, Solyc08g062290.2, ABCG44, XTH7, Solyc04g079340.2, Solyc01g111280.2, Solyc09g082880.1, Solyc06g054220.2, Solyc03g121610.2, Solyc03g121820.2, Solyc07g063260.2, Solyc05g013950.1, Solyc01g103750.2, Solyc04g079220.1, Solyc01g095270.2, sig1, Solyc05g051290.2, WRKYIId-1, Solyc01g096740.2, Solyc09g097890.2, copz2, Solyc02g083010.1,
Solyc04g071870.1, Solyc01g014190.1, Solyc09g010540.2, Solyc04g008210.1, Solyc12g014050.1, Solyc05g041280.1, Solyc03g118950.1, Solyc05g009220.2, Solyc04g071560.2, Solyc01g094120.2, Solyc02g078670.2, Solyc07g026910.1, Solyc09g083310.1, Solyc06g051300.2, Solyc05g053480.2, Solyc07g026570.1, Solyc01g059830.2, Solyc04g017660.1, Solyc01g106570.2, Solyc03g113370.2, Solyc06g050980.2, Solyc08g044460.1, Solyc05g014920.1, Solyc03g121200.2, Solyc02g036460.2,
Solyc12g088470.1, Solyc10g007000.2, Solyc02g086600.2, Solyc01g109500.2, Solyc09g008460.2, Solyc02g068140.2, Solyc09g098620.1, Solyc08g082600.1, Solyc04g079210.2, Solyc05g016270.1, Solyc01g049650.2, Solyc10g006960.1, Solyc05g014580.2, Solyc01g006240.2, Solyc06g071560.2, Solyc00g027660.1, Solyc05g021190.1, Solyc12g089020.1, Solyc08g068810.2, Solyc11g008610.1, Solyc01g006680.2, Solyc06g005790.2, Solyc02g067260.1, Solyc03g104820.1, Solyc01g086710.2,
Solyc06g062440.2, Solyc09g097850.1, Solyc04g011840.1, Solyc10g084490.1, Solyc09g090320.1, Solyc03g078390.2, Solyc06g071990.2, Solyc05g046230.1, Solyc05g050290.1, Solyc09g011890.1, Solyc05g016320.1, Solyc04g076840.1, CMT4, Solyc01g091230.2, Solyc11g010410.1, Solyc02g065650.1, Solyc10g017610.1, Solyc04g008560.2, Solyc04g008320.1, Solyc07g045120.1, Solyc09g063140.2, Solyc08g080600.1, Solyc03g097060.2, Solyc12g036480.1, Solyc07g055120.2,
Solyc09g065510.2, Solyc05g011940.2, Solyc06g068510.1, Solyc06g035670.1, ERF-H7, Solyc04g051790.1, Solyc10g006850.2, Solyc07g063030.1, Solyc05g051300.1, Solyc09g007700.2, Solyc03g118510.2, Solyc07g026820.1, Solyc11g007030.1, Solyc05g016720.2, Solyc02g089490.2, Solyc06g009050.2, Solyc07g008370.2, Solyc12g089300.1, Solyc06g036540.1, Solyc01g010740.2, Solyc11g007250.1, Solyc02g064710.2, Solyc08g014020.2, Solyc06g050200.1, Solyc03g007220.2,
Solyc02g032310.1, Solyc07g054760.1, Solyc03g033500.2, Solyc10g078440.1, Solyc10g019090.1, Solyc03g019660.2, Solyc03g112760.2, Solyc09g010470.2, Solyc06g050130.2, Solyc09g031970.2, Solyc01g108130.2, Solyc04g080550.2, PAR2, Solyc01g010180.2, Solyc03g031990.2, Solyc11g040130.1, Solyc09g089900.1, Solyc01g009230.2, Solyc05g014050.2, Solyc12g007080.1, Solyc02g090180.2, Solyc07g064440.2, Solyc11g072580.1, Solyc05g051380.2, Solyc08g005790.2,
Solyc05g047580.2, Solyc07g064070.1, Solyc04g076340.2, Solyc09g060070.1, Solyc05g053620.2, Solyc06g059790.2, Solyc12g077410.1, Solyc05g005650.1, Solyc09g059390.2, Solyc12g027710.1, Solyc01g107940.2, Solyc05g005610.2, Solyc02g005050.2, Solyc11g030720.1, Solyc10g080590.1, Solyc07g038170.1, Solyc10g062180.1, Solyc09g018130.1, Solyc04g051330.1, Solyc06g060750.2, Solyc01g060080.2, Solyc02g079730.2, Solyc07g045420.2, Solyc07g008890.1, Solyc09g031560.1,
Solyc04g081820.2, Solyc12g098190.1, Solyc09g007770.2, Solyc11g044310.1, Solyc00g074810.1, Solyc02g072130.2, Solyc01g057960.1, Solyc03g121940.2, Solyc03g115190.2, Solyc12g077610.1, Solyc00g028420.1, Solyc07g007060.1, Solyc01g099650.2, Solyc12g044540.1, Solyc10g008540.2, Solyc04g011430.2, hxk1, PR-P2, Solyc12g096350.1, Solyc01g080810.2, Solyc03g034200.2, Solyc11g072660.1, Solyc08g005020.2, Solyc07g005290.1, Solyc01g107240.2,
Solyc10g076750.1, Solyc03g117710.1, Solyc01g016710.1, Solyc09g010520.2, Solyc02g093110.2, Solyc06g059820.1, Solyc02g068810.1, Solyc10g084850.1, Solyc03g051750.1, Solyc08g062770.2, Solyc11g069100.1, Solyc05g007080.2, Solyc03g097900.2, Solyc06g069020.2, Solyc01g014730.1, Solyc06g052070.2, Solyc09g042320.1, Solyc12g056620.1, Solyc11g073270.1, Solyc02g049120.1, Solyc02g071320.2, Solyc03g121910.1, Solyc04g011350.2, Solyc06g007980.2, Solyc08g066910.1,
Solyc03g097240.2, Solyc08g080610.1, Solyc06g063120.2, Solyc08g048520.1, Solyc03g032090.1, Solyc07g018150.1, Solyc11g066860.1, Solyc05g005110.1, Solyc02g014020.1, Solyc01g067580.2, Solyc10g085290.1, Solyc05g051070.2, ERF2, Solyc01g016660.1, Solyc10g076470.1, Solyc09g005760.2, Solyc01g010690.1, Solyc03g118800.2, Solyc05g048770.2, Solyc07g064390.1, Solyc02g087580.2, Solyc03g078200.1, Solyc08g080980.2, Solyc11g007200.1, Solyc08g008350.2,
Solyc02g090120.1, Solyc07g025180.1, Solyc03g043850.2, Solyc11g044240.1, Solyc10g081380.1, Solyc10g055460.1, Solyc07g007660.1, Solyc10g050190.1, Solyc01g005590.2, Solyc11g062130.1, Solyc03g083470.2, Solyc07g062250.2, Solyc05g010790.1, Solyc08g083140.2, Solyc12g006510.1, Solyc05g008300.1, Solyc12g056720.1

Regulon: Solyc07g053570.2 targets
